Lipopolysaccharide biosynthesis in Caballeronia fortuita

Class: Bacterial outer membrane biogenesis. Proteins placed by automatic annotation (unreviewed entries).

Member: 3-deoxy-8-phosphooctulonate synthase (EC 2.5.1.55). Genes: kdsA (AWB77_04006, A0A158CEY4)
  D-arabinose 5-phosphate + phosphoenolpyruvate + H2O = 3-deoxy-alpha-D-manno-2-octulosonate-8-phosphate + phosphate [RHEA:14053]
